Organism: Musa acuminata
Source: MapMan bin assignment (PLAZA 5.0)

Genes assigned to this bin (1):
- Ma06_g02120

MapMan bin: RNA processing > RNA 3'-end processing > snRNA maturation > DSP snRNA processing complex > nuclease component CPSF73-I
Identifier: 16.3.2.1.5
Parent bin: RNA processing > RNA 3'-end processing > snRNA maturation > DSP snRNA processing complex
